5-phospho-alpha-D-ribose 1-diphosphate biosynthesis in Lactococcus termiticola

Class: Metabolic intermediate biosynthesis. Proteins placed by automatic annotation (unreviewed entries).

Sub-pathway: 5-phospho-alpha-D-ribose 1-diphosphate from D-ribose 5-phosphate (route I)
Step 1 of 1: ribose-phosphate diphosphokinase (EC 2.7.6.1). Genes: prsA_1 (NtB2_01136, A0A2R5HG17), prsA_2 (NtB2_01291, A0A2R5HGG5)
  D-ribose 5-phosphate + ATP = 5-phospho-alpha-D-ribose 1-diphosphate + AMP + H(+) [RHEA:15609]

Not placed at a step:
Member: phosphopentomutase (EC 5.4.2.7). Genes: deoB (NtB2_00815, A0A2R5HJW9)
  2-deoxy-alpha-D-ribose 1-phosphate = 2-deoxy-D-ribose 5-phosphate [RHEA:27658]
  alpha-D-ribose 1-phosphate = D-ribose 5-phosphate [RHEA:18793]
